MapMan bin: Redox homeostasis > controlled reactive oxygen generation > NADPH-oxidase (Rboh)
Species: Aquilegia oxysepala
Database: MapMan bin assignment (PLAZA 5.0)
Identifier: 10.1.1
Parent bin: Redox homeostasis > controlled reactive oxygen generation

Genes assigned to this bin (6):
Aqoxy2G00852, Aqoxy3G03696, Aqoxy5G00711, Aqoxy5G02967, Aqoxy5G04070, Aqoxy7G04137
